A KEGG organism pathway
Organism: Duncaniella sp. B8 (Prokaryotes > Bacteria > Bacteroidota > Duncaniella)
The steps and any description are KEGG's general ones. This genome's genes are matched to them by orthology.

## Reactions
* Digalactosylceramide => Galactosylceramide. Digalactosylceramide + H2O <=> Galactosylceramide + D-Galactose (R04019, EC 3.2.1.22). Catalysed by alpha-galactosidase: FDZ78_09130, FDZ78_04235.
* Lactosylceramide => Glucosylceramide. Lactosylceramide + H2O <=> Glucosylceramide + D-Galactose (R03355, EC 3.2.1.23). Catalysed by beta-galactosidase: FDZ78_09010, FDZ78_09145, FDZ78_04305, FDZ78_07830, FDZ78_00870.
* alpha-D-Galactosyl-(1->4)-beta-D-galactosyl-(1->4)-beta-D-glucosyl-(1<->1)-ceramide => Lactosylceramide. alpha-D-Galactosyl-(1->4)-beta-D-galactosyl-(1->4)-beta-D-glucosyl-(1<->1)-ceramide + H2O <=> D-Galactose + Lactosylceramide (R03618, EC 3.2.1.22). Catalysed by alpha-galactosidase: FDZ78_09130, FDZ78_04235.

The pathway described above: Sphingolipid metabolism - Duncaniella sp. B8
KEGG pathway dun00600
Class: Metabolism > Lipid metabolism
